Fructose and mannose metabolism in Guyana massiliensis LF 3
Subsystem of AGORA2 Guyana massiliensis LF 3, a genome-scale metabolic model of Guyana massiliensis LF 3, version 2.01. It holds 5 reactions and 10 genes.
Reactions are grouped by the subsystem they have in other AGORA2 strains.

- D-Fructose 1-phosphate <=> Dihydroxyacetone phosphate + D-Glyceraldehyde in the cytoplasm. D-Fructose 1-Phosphate D-Glyceraldehyde-3-Phosphate-Lyase (EC 4.1.2.13), encoded by Guyana_massiliensis_LF_3.RAST.CDS.2541.
- ATP + D-Fructose => ADP + D-Fructose 6-phosphate + H+ in the cytoplasm. Hexokinase (D-Fructose:ATP) (EC 2.7.1.1, 2.7.1.4), encoded by Guyana_massiliensis_LF_3.RAST.CDS.55.
- D-Mannose 6-phosphate <=> D-Fructose 6-phosphate in the cytoplasm. Mannose-6-Phosphate Isomerase (EC 5.3.1.8), encoded by Guyana_massiliensis_LF_3.RAST.CDS.2183 or Guyana_massiliensis_LF_3.RAST.CDS.1631 or Guyana_massiliensis_LF_3.RAST.CDS.2672 or Guyana_massiliensis_LF_3.RAST.CDS.2053 or Guyana_massiliensis_LF_3.RAST.CDS.2052 or Guyana_massiliensis_LF_3.RAST.CDS.2054.
- H2O + mannotriose (beta-1,4) <=> D-Galactose + Melibiose in the cytoplasm. Alpha-galactosidase (EC 3.2.1.22), encoded by Guyana_massiliensis_LF_3.RAST.CDS.2760.
- D-Mannose 1-phosphate <=> D-Mannose 6-phosphate in the cytoplasm. Phosphomannomutase (EC 5.4.2.8), encoded by Guyana_massiliensis_LF_3.RAST.CDS.218.

Genes: Guyana_massiliensis_LF_3.RAST.CDS.2541, Guyana_massiliensis_LF_3.RAST.CDS.55, Guyana_massiliensis_LF_3.RAST.CDS.2183, Guyana_massiliensis_LF_3.RAST.CDS.1631, Guyana_massiliensis_LF_3.RAST.CDS.2672, Guyana_massiliensis_LF_3.RAST.CDS.2053, Guyana_massiliensis_LF_3.RAST.CDS.2052, Guyana_massiliensis_LF_3.RAST.CDS.2054, Guyana_massiliensis_LF_3.RAST.CDS.2760, Guyana_massiliensis_LF_3.RAST.CDS.218